Proteasome - Streptomyces changanensis
KEGG pathway schg03050
Organism: Streptomyces changanensis (Prokaryotes > Bacteria > Actinomycetota > Streptomyces)
Genes are placed on KEGG's reference pathway by orthology. The organism may not use every step.
Class: Genetic Information Processing > Folding, sorting and degradation

[Genes]
* arc (NRO40_04995): proteasome ATPase [K13527]
* prcA (NRO40_04970): proteasome subunit alpha [K03432; EC 3.4.25.1]
* prcB (NRO40_04975): proteasome subunit beta [K03433; EC 3.4.25.1]
